Pathway: Selenocompound metabolism - Ceratitis capitata (Mediterranean fruit fly)
KEGG pathway ccat00450
Organism: Ceratitis capitata (Mediterranean fruit fly) (Eukaryotes > Animals > Insects > Diptera)
Projected from a reference pathway through KEGG orthologs, so not all of it need apply to this organism.
Only part of this genome's gene assignments is listed here.
Class: Metabolism > Metabolism of other amino acids

Reactions:
Hydrogen selenide => Selenophosphoric acid. ATP + Hydrogen selenide + H2O <=> AMP + Selenophosphoric acid + Orthophosphate (R03595, EC 2.7.9.3). Catalysed by selenide, water dikinase: Sps2 (101449335), Sps1 (101462811).
O-Phosphoseryl-tRNA(Sec) + Selenophosphoric acid => L-Selenocysteinyl-tRNA(Sec). O-Phosphoseryl-tRNA(Sec) + Selenophosphoric acid + H2O <=> L-Selenocysteinyl-tRNA(Sec) + 2 Orthophosphate (R08224, EC 2.9.1.2). Catalysed by O-phospho-L-seryl-tRNASec:L-selenocysteinyl-tRNA synthase: 101462139.
Selenate => Adenylyl selenate. ATP + Selenate <=> Diphosphate + Adenylyl selenate (R04929, EC 2.7.7.4). Catalysed by 3'-phosphoadenosine 5'-phosphosulfate synthase: Papss (101457925).
Se-Methyl-L-selenocysteine => Methaneselenol. Se-Methyl-L-selenocysteine + H2O <=> Pyruvate + Ammonia + Methaneselenol (R09366, EC 4.4.1.1, 4.4.1.13). Catalysed by kynurenine---oxoglutarate transaminase / cysteine-S-conjugate beta-lyase / glutamine---phenylpyruvate transaminase: Kyat (101455319); cystathionine gamma-lyase: Cth (101461808).
Se-Methyl-L-selenocysteine => Methylselenopyruvate. Se-Methyl-L-selenocysteine + 4-Methylthio-2-oxobutanoic acid <=> Methylselenopyruvate + L-Methionine (R09373, EC 2.6.1.-). Catalysed by kynurenine---oxoglutarate transaminase / cysteine-S-conjugate beta-lyase / glutamine---phenylpyruvate transaminase: Kyat.
L-Selenocystathionine => Selenohomocysteine. L-Selenocystathionine + H2O <=> Selenohomocysteine + Ammonia + Pyruvate (R04941, EC 4.4.1.13). Catalysed by kynurenine---oxoglutarate transaminase / cysteine-S-conjugate beta-lyase / glutamine---phenylpyruvate transaminase: Kyat.
L-Selenomethionine => Methaneselenol. L-Selenomethionine + H2O <=> Methaneselenol + Ammonia + 2-Oxobutanoate (R04770, EC 4.4.1.1). Catalysed by cystathionine gamma-lyase: Cth.
L-Selenomethionine => Selenomethionyl-tRNA(Met). ATP + L-Selenomethionine + tRNA(Met) <=> AMP + Diphosphate + Selenomethionyl-tRNA(Met) (R04773, EC 6.1.1.10). Catalysed by methionyl-tRNA synthetase: MetRS (101448333), MetRS-m (101458226).
Selenite => Hydrogen selenide. Hydrogen selenide + 3 NADP+ + 3 H2O <=> Selenite + 3 NADPH + 5 H+ (R03596, EC 1.8.1.9). Catalysed by thioredoxin reductase (NADPH): Trxr1 (101460174).
L-Seryl-tRNA(Sec) => O-Phosphoseryl-tRNA(Sec). L-Seryl-tRNA(Sec) + ATP <=> O-Phosphoseryl-tRNA(Sec) + ADP (R08223, EC 2.7.1.164). Catalysed by O-phosphoseryl-tRNA(Sec) kinase: Pstk (105664496).
Methylselenic acid => Methaneselenol. 2 NADPH + 2 H+ + Methylselenic acid <=> 2 NADP+ + 2 H2O + Methaneselenol (R09372, EC 1.8.1.9). Catalysed by thioredoxin reductase (NADPH): Trxr1.
